A KEGG organism pathway
Organism: Trichormus variabilis (Prokaryotes > Bacteria > Cyanobacteriota > Trichormus)
Projected from a reference pathway through KEGG orthologs, so not all of it need apply to this organism.

Reactions:
- Plastoquinol + Oxidized plastocyanin => Plastoquinone + Reduced plastocyanin. Plastoquinol + 2 Oxidized plastocyanin + 2 H+ <=> Plastoquinone + 2 Reduced plastocyanin + 4 H+ (R03817, EC 7.1.1.6). Catalysed by cytochrome b6-f complex iron-sulfur subunit: Ava_0385, Ava_3377, Ava_4538.
- Plastoquinone + H2O => Plastoquinol + Oxygen. 2 H2O + 2 Plastoquinone + 4 hn <=> Oxygen + 2 Plastoquinol (R09503, EC 1.10.3.9). Catalysed by photosystem II P680 reaction center D1 protein: Ava_2138, Ava_2460, Ava_1583, Ava_1597, Ava_3553, Ava_4121; photosystem II P680 reaction center D2 protein: Ava_2512, Ava_1242.
- Reduced plastocyanin + Oxidized ferredoxin => Oxidized plastocyanin + Reduced ferredoxin. Reduced plastocyanin + Oxidized ferredoxin + hn <=> Oxidized plastocyanin + Reduced ferredoxin (R09542, EC 1.97.1.12). Catalysed by photosystem I P700 chlorophyll a apoprotein A1: Ava_2405; photosystem I P700 chlorophyll a apoprotein A2: Ava_2406, Ava_2567; photosystem I iron-sulfur center: Ava_3484.

Other genes on the map:
- Ava_1507: Photosystem antenna protein-like protein [K02704]
- Ava_1243: Photosynthetic II protein PsbC [K02705]
- Ava_1855: Photosystem II protein cytochrome b559 [K02707]
- Ava_1854: Cytochrome b559, beta subunit [K02708]
- Ava_4450: Photosystem II phosphoprotein PsbH [K02709]
- Ava_3001: Photosystem II protein PsbI [K02710]
- Ava_1852: Photosystem II protein PsbJ [K02711]
- Ava_4488: Photosystem II protein PsbK [K02712]
- Ava_1853: Photosystem II protein PsbL [K02713]
- Ava_1843: Photosystem II manganese-stabilizing protein PsbO [K02716]
- Ava_0834: Photosystem II oxygen evolving complex protein PsbP [K02717]
- Ava_1506: Photosystem II protein PsbT [K02718]
- Ava_0635: Photosystem II oxygen evolving complex protein PsbU [K02719]
- Ava_2746: Cytochrome c, class I [K02720]
- Ava_0518: Photosystem II protein PsbX [K02722]
- Ava_3682: Photosystem II protein PsbY [K02723]
- Ava_1705: Photosystem II protein PsbZ [K02724]
- Ava_0578: photosystem II 11 kD protein [K08902]
- Ava_0593: Photosystem II protein PsbW, class I [K08903]
- Ava_3728: Photosystem II protein PsbW, class I [K08904]
- Ava_4722: Photosystem I protein PsaD [K02692]
- Ava_1270: Photosystem I reaction centre subunit IV/PsaE [K02693]
- Ava_1478: Photosystem I reaction center protein PsaF, subunit III [K02694]
- Ava_1477: Photosystem I reaction centre, subunit IX / PsaJ [K02697]
- Ava_2445: Photosystem I psaG/psaK protein [K02698]
- Ava_2540: photosystem I PsaK-like protein [K02698]
- Ava_2539: hypothetical protein [K02698]
- Ava_1476: Photosystem I reaction centre, subunit XI PsaL [K02699]
- Ava_3007: photosystem I 4.8K protein [K02702]
- Ava_0384: Cytochrome f [K02634]
- Ava_3441: Cytochrome b/b6-like protein [K02635]
- Ava_3442: Cytochrome b/b6-like protein [K02637]
- Ava_4019: Cytochrome b6/f complex, subunit 5 [K02640]
- Ava_4388: cytochrome b6-f complex subunit 6 [K02642]
- Ava_1919: PetM of cytochrome b6f complex subunit 7 [K02643]
- Ava_2745: Blue (type 1) copper domain protein [K02638]
- Ava_1533: Ferredoxin (2Fe-2S) [K02639]
- Ava_0568: Ferredoxin (2Fe-2S) [K02639]
- Ava_0756: Ferredoxin (2Fe-2S) [K02639]
- Ava_0981: Ferredoxin (2Fe-2S) [K02639]
- Ava_3940: Ferredoxin (2Fe-2S) [K02639]
- Ava_4258: Ferredoxin (2Fe-2S) [K02639]
- Ava_0782: Oxidoreductase FAD/NAD(P)-binding protein [K02641; EC 1.18.1.2]
- Ava_1200: Cytochrome c, class I [K08906]
- Ava_2744: Cytochrome c, class I [K08906]
- Ava_1529: Cytochrome c, class I [K08906]
- Ava_2297: ATP synthase F1 subcomplex epsilon subunit [K02114]
- Ava_2298: ATP synthase F1 subcomplex beta subunit [K02112; EC 7.1.2.2, 7.2.2.1]
- Ava_2610: ATP synthase F1 subcomplex gamma subunit [K02115]
- Ava_2611: ATP synthase F1 subcomplex alpha subunit [K02111; EC 7.1.2.2, 7.2.2.1]
- Ava_2612: ATP synthase F1 subcomplex delta subunit [K02113]
- Ava_2613: H+-transporting two-sector ATPase, B/B' subunit [K02109]
- Ava_2614: ATP synthase F0 subcomplex B' subunit [K02109]
- Ava_2615: ATP synthase F0 subcomplex C subunit [K02110]
- Ava_2616: ATP synthase F0 subcomplex A subunit [K02108]

Name of this pathway: Photosynthesis - Trichormus variabilis
KEGG pathway ava00195
Class: Metabolism > Energy metabolism

Modules complete in this genome:
- F-type ATPase, prokaryotes and chloroplasts (M00157)
- Photosystem II (M00161)
- Photosystem I (M00163)
